Organism: Paragemmobacter straminiformis. Proteins placed by automatic annotation (unreviewed entries).

Sub-pathway: 5-aminolevulinate from glycine
Step 1 of 1: 5-aminolevulinate synthase (EC 2.3.1.37). Genes: hemA (H7F16_08985, A0A842I7V0), hemA (H7F16_13880, A0A842IAD0)
  succinyl-CoA + glycine + H(+) = 5-aminolevulinate + CO2 + CoA [RHEA:12921]

Sub-pathway: coproporphyrinogen-III from 5-aminolevulinate
Step 1 of 4: porphobilinogen synthase (EC 4.2.1.24). Genes: hemB (H7F16_08555, A0A842I7F4)
  2 5-aminolevulinate = porphobilinogen + 2 H2O + H(+) [RHEA:24064]
Step 2 of 4: hydroxymethylbilane synthase (EC 2.5.1.61). Genes: hemC (H7F16_03910, A0A842I5J5)
  4 porphobilinogen + H2O = hydroxymethylbilane + 4 NH4(+) [RHEA:13185]
Step 4 of 4: uroporphyrinogen decarboxylase (EC 4.1.1.37). Genes: hemE (H7F16_03915, A0A842I6Q2)
  uroporphyrinogen III + 4 H(+) = coproporphyrinogen III + 4 CO2 [RHEA:19865]

Sub-pathway: protoporphyrinogen-IX from coproporphyrinogen-III (AdoMet route)
Step 1 of 1: coproporphyrinogen dehydrogenase (EC 1.3.98.3). Genes: hemN (H7F16_04000, A0A842I558)
  coproporphyrinogen III + 2 S-adenosyl-L-methionine = protoporphyrinogen IX + 2 5'-deoxyadenosine + 2 L-methionine + 2 CO2 [RHEA:15425]

Sub-pathway: protoporphyrin-IX from protoporphyrinogen-IX
Step 1 of 1. Genes: H7F16_11030 (A0A842I8T1)
  protoporphyrinogen IX + 3 A = protoporphyrin IX + 3 AH2 [RHEA:62000]

Pathway: protoporphyrin-IX biosynthesis (porphyrin-containing compound metabolism) in Paragemmobacter straminiformis.
